Organism: Natrarchaeobius chitinivorans. Proteins placed by automatic annotation (unreviewed entries).

Member: ribonucleoside-diphosphate reductase (EC 1.17.4.1). Genes: EA473_18970 (A0A3N6P0R0)
  a 2'-deoxyribonucleoside 5'-diphosphate + [thioredoxin]-disulfide + H2O = a ribonucleoside 5'-diphosphate + [thioredoxin]-dithiol [RHEA:23252]

Pathway: DNA replication (genetic information processing) in Natrarchaeobius chitinivorans.
